Selenocysteinyl-tRNA(Sec) biosynthesis in Chelonobacter oris

Class: Aminoacyl-tRNA biosynthesis. Proteins placed by automatic annotation (unreviewed entries).

Sub-pathway: L-seryl-tRNA(Sec) from L-serine and tRNA(Sec)
Step 1 of 1: serine--tRNA ligase (EC 6.1.1.11). Genes: serS (OA57_07450, A0A0A3AR13)
  tRNA(Sec) + L-serine + ATP = L-seryl-tRNA(Sec) + AMP + diphosphate + H(+) [RHEA:42580]
  tRNA(Ser) + L-serine + ATP = L-seryl-tRNA(Ser) + AMP + diphosphate + H(+) [RHEA:12292]

Sub-pathway: selenocysteinyl-tRNA(Sec) from L-seryl-tRNA(Sec) (bacterial route)
Step 1 of 1: L-seryl-tRNA(Sec) selenium transferase (EC 2.9.1.1). Genes: selA (OA57_00080, A0A0A3AUR1)
  L-seryl-tRNA(Sec) + selenophosphate + H(+) = L-selenocysteinyl-tRNA(Sec) + phosphate [RHEA:22728]
